L-phenylalanine degradation in Plenodomus tracheiphilus IPT5

Class: Amino-acid degradation. Proteins placed by automatic annotation (unreviewed entries).

Sub-pathway: acetoacetate and fumarate from L-phenylalanine
Step 6 of 6: fumarylacetoacetase (EC 3.7.1.2). Genes: T440DRAFT_502266 (A0A6A7ARW5), T440DRAFT_463715 (A0A6A7BLL9), T440DRAFT_512677 (A0A6A7BP39)
  4-fumarylacetoacetate + H2O = acetoacetate + fumarate + H(+) [RHEA:10244]

Not placed at a step:
Other members. Genes: T440DRAFT_455991 (A0A6A7AWX8), T440DRAFT_207212 (A0A6A7BIH8), T440DRAFT_383756 (A0A6A7BKL2), T440DRAFT_384916 (A0A6A7BLR3)
